A KEGG organism pathway
Organism: Polyergus mexicanus (Eukaryotes > Animals > Insects > Hymenoptera)
Derived from the reference map by orthology, which does not show that the pathway is active here.

Reactions:
- Sulfate <=> Adenylyl sulfate. ATP + Sulfate <=> Diphosphate + Adenylyl sulfate (R00529, EC 2.7.7.4). Catalysed by 3'-phosphoadenosine 5'-phosphosulfate synthase: Papss (138932889), 138937201.
- Adenylyl sulfate => 3'-Phosphoadenylyl sulfate. ATP + Adenylyl sulfate <=> ADP + 3'-Phosphoadenylyl sulfate (R00509, EC 2.7.1.25). Catalysed by 3'-phosphoadenosine 5'-phosphosulfate synthase: Papss, 138937201.
- 3'-Phosphoadenylyl sulfate => Adenylyl sulfate. 3'-Phosphoadenylyl sulfate + H2O <=> Adenylyl sulfate + Orthophosphate (R00508, EC 3.1.3.7). Catalysed by 3'(2'), 5'-bisphosphate nucleotidase: 138945006; Golgi-resident PAP phosphatase: 138939991.
- Sulfite => Sulfate. Sulfite + Oxygen + H2O <=> Sulfate + Hydrogen peroxide (R00533, EC 1.8.3.1). Catalysed by sulfite oxidase: Shop (138933894).
- Hydrogen sulfide => S-Sulfanylglutathione. Hydrogen sulfide + Glutathione + Quinone <=> S-Sulfanylglutathione + Hydroquinone (R11929, EC 1.8.5.8). Catalysed by eukaryotic sulfide quinone oxidoreductase: Sqor (138939232).
- S-Sulfanylglutathione => Sulfite. S-Sulfanylglutathione + Oxygen + H2O <=> Glutathione + Sulfite (R08678, EC 1.13.11.18). Catalysed by sulfur dioxygenase: 138938285.
- Methanethiol => Hydrogen sulfide. Methanethiol + Oxygen + H2O <=> Hydrogen sulfide + Formaldehyde + Hydrogen peroxide (R01851, EC 1.8.3.4). Catalysed by methanethiol oxidase: 138939571.

This pathway is Sulfur metabolism - Polyergus mexicanus.
KEGG pathway pmec00920
Class: Metabolism > Energy metabolism
